Starch and sucrose metabolism - Leishmania mexicana
KEGG pathway lmi00500
Organism: Leishmania mexicana (Eukaryotes > Protists > Euglenozoa > Kinetoplasts)
Derived from the reference map by orthology, which does not show that the pathway is active here.
Only part of this genome's gene assignments is listed here.
Class: Metabolism > Carbohydrate metabolism

## Reactions
  D-Glucose 1-phosphate => UDP-glucose. UTP + D-Glucose 1-phosphate <=> Diphosphate + UDP-glucose (R00289, EC 2.7.7.9). Catalysed by UTP--glucose-1-phosphate uridylyltransferase: LMXM_18_0990.
  D-Glucose 1-phosphate <=> D-Glucose 6-phosphate (R08639, EC 5.4.2.2). Catalysed by phosphoglucomutase: LMXM_21_0640, LMXM_33_3780.
  D-Glucose => D-Glucose 6-phosphate. ATP + D-Glucose <=> ADP + D-Glucose 6-phosphate (R00299, EC 2.7.1.1, 2.7.1.2). Catalysed by hexokinase: LMXM_21_0240, LMXM_21_0250; glucokinase: LMXM_36_2320.
  D-Glucose 6-phosphate <=> D-Fructose 6-phosphate (R00771, EC 5.3.1.9). Catalysed by glucose-6-phosphate isomerase: LMXM_12_0530.
  Sucrose => D-Glucose + D-Fructose. Sucrose + H2O <=> D-Fructose + D-Glucose (R00801, EC 3.2.1.26). Catalysed by beta-fructofuranosidase: LMXM_23_0880, LMXM_27_2340, LmxM_23_0870_1, LmxM_23_0880a_1.
  D-Fructose => D-Fructose 6-phosphate. ATP + D-Fructose <=> ADP + D-Fructose 6-phosphate (R00760, EC 2.7.1.1). Catalysed by hexokinase: LMXM_21_0240, LMXM_21_0250.
  Sucrose 6-phosphate => D-Fructose + D-Glucose 6-phosphate. Sucrose 6-phosphate + H2O <=> D-Fructose + D-Glucose 6-phosphate (R03921, EC 3.2.1.26). Catalysed by beta-fructofuranosidase: LMXM_23_0880, LMXM_27_2340, LmxM_23_0870_1, LmxM_23_0880a_1.
